L-valine biosynthesis in Bacteroides fluxus YIT 12057

Class: Amino-acid biosynthesis. Proteins placed by automatic annotation (unreviewed entries).

Sub-pathway: L-valine from pyruvate
Step 1 of 4: acetolactate synthase (EC 2.2.1.6). Genes: HMPREF9446_01161 (F3PR13), HMPREF9446_01162 (F3PR14)
  2 pyruvate + H(+) = (2S)-2-acetolactate + CO2 [RHEA:25249]
Step 3 of 4: dihydroxy-acid dehydratase (EC 4.2.1.9). Genes: ilvD (HMPREF9446_01160, F3PR12)
  (2R)-2,3-dihydroxy-3-methylbutanoate = 3-methyl-2-oxobutanoate + H2O [RHEA:24809]
  (2R,3R)-2,3-dihydroxy-3-methylpentanoate = (S)-3-methyl-2-oxopentanoate + H2O [RHEA:27694]
Step 4 of 4: branched-chain-amino-acid transaminase (EC 2.6.1.42). Genes: HMPREF9446_02508 (F3PUN5)
  L-isoleucine + 2-oxoglutarate = (S)-3-methyl-2-oxopentanoate + L-glutamate [RHEA:24801]
  L-valine + 2-oxoglutarate = 3-methyl-2-oxobutanoate + L-glutamate [RHEA:24813]
  L-leucine + 2-oxoglutarate = 4-methyl-2-oxopentanoate + L-glutamate [RHEA:18321]

Not placed at a step:
Other members. Genes: HMPREF9446_01164 (F3PR16)
